Myo-inositol biosynthesis in Ascochyta lentis

Class: Polyol metabolism. Proteins placed by automatic annotation (unreviewed entries).

Sub-pathway: myo-inositol from D-glucose 6-phosphate
Step 1 of 2: inositol-3-phosphate synthase (EC 5.5.1.4). Genes: EKO04_001889 (A0A8H7JBZ3)
  D-glucose 6-phosphate = 1D-myo-inositol 3-phosphate [RHEA:10716]
Step 2 of 2: inositol-phosphate phosphatase (EC 3.1.3.25). Genes: EKO04_008768 (A0A8H7MED6), EKO04_004876 (A0A8H7MJP6)
  a myo-inositol phosphate + H2O = myo-inositol + phosphate [RHEA:24056]
